S-adenosyl-L-methionine biosynthesis in Actinomadura pelletieri DSM 43383

Class: Amino-acid biosynthesis. Proteins placed by automatic annotation (unreviewed entries).

Sub-pathway: S-adenosyl-L-methionine from L-methionine
Step 1 of 1: methionine adenosyltransferase (EC 2.5.1.6). Genes: metK (BZB76_3096, A0A495QNS6)
  L-methionine + ATP + H2O = S-adenosyl-L-methionine + phosphate + diphosphate [RHEA:21080]
